One subsystem of EMBL GEMs Jannaschia faecimaris DSM 100420, a genome-scale metabolic model of Jannaschia faecimaris DSM 100420: 23 reactions and 13 genes.
The model file names no subsystems; reactions are grouped by the subsystem or pathway that their identifiers have in BiGG, VMH, KEGG or MetaCyc, so a group may be only a fragment of its pathway.

1. Acetaldehyde reversible transport
   Acetaldehyde [extracellular space] ⇌ Acetaldehyde [cytosol]
   Genes: none (spontaneous)

2. L alanine reversible transport via proton symport
   L-Alanine [extracellular space] + H+ [extracellular space] ⇌ L-Alanine [cytosol] + H+ [cytosol]
   Genes: WP_092647829.1

3. Alanine-Sodium symporter
   L-Alanine [extracellular space] + Sodium [extracellular space] → L-Alanine [cytosol] + Sodium [cytosol]
   Genes: WP_092647829.1

4. Benzoate transport (diffusion)
   Benzoate [extracellular space] ⇌ Benzoate [cytosol]
   Genes: none (spontaneous)

5. CO2 transporter via diffusion
   CO2 [extracellular space] ⇌ CO2 [cytosol]
   Genes: none (spontaneous)

6. D lactate transport via proton symport
   H+ [extracellular space] + D-Lactate [extracellular space] ⇌ H+ [cytosol] + D-Lactate [cytosol]

7. Deoxyribose transport via ABC system
   ATP [cytosol] + H2O [cytosol] + Deoxyribose [extracellular space] → ADP [cytosol] + H+ [cytosol] + Phosphate [cytosol] + Deoxyribose [cytosol]

8. Ethanolamine transport via diffusion  extracellular
   Ethanolamine [extracellular space] ⇌ Ethanolamine [cytosol]

9. Glycine reversible transport via proton symport
   Glycine [extracellular space] + H+ [extracellular space] ⇌ Glycine [cytosol] + H+ [cytosol]
   Genes: WP_092647829.1

10. H2O transport via diffusion
   H2O [extracellular space] ⇌ H2O [cytosol]
   Genes: none (spontaneous)

11. H2St
   Hydrogen sulfide [extracellular space] ⇌ Hydrogen sulfide [cytosol]
   Genes: none (spontaneous)

12. L-idonate transport via proton symport, reversible, EC 3.6.3
   H+ [extracellular space] + L-Idonate [extracellular space] ⇌ H+ [cytosol] + L-Idonate [cytosol]

13. Potassium reversible transport  via proton symport
   H+ [extracellular space] + Potassium [extracellular space] → H+ [cytosol] + Potassium [cytosol]
   Genes: WP_092645014.1 or WP_092647926.1

14. Lactose transport via proton symport
   H+ [extracellular space] + Lactose [extracellular space] ⇌ H+ [cytosol] + Lactose [cytosol]

15. Melibiose transport in via symport
   H+ [extracellular space] + Melibiose [extracellular space] → H+ [cytosol] + Melibiose [cytosol]

16. Sodium proton antiporter  HNA is 11
   Sodium [cytosol] + H+ [extracellular space] → H+ [cytosol] + Sodium [extracellular space]
   Genes: WP_092644405.1 or WP_092644407.1 or WP_092644443.1 or WP_092644447.1 or WP_092644449.1 or WP_092644451.1 or WP_092644868.1

17. Ammonia reversible transport
   Ammonium [extracellular space] ⇌ Ammonium [cytosol]
   Genes: WP_092640458.1 (can also be spontaneous)

18. NMN permease
   NMN [extracellular space] → NMN [cytosol]

19. NO transport (diffusion)
   Nitric oxide [extracellular space] ⇌ Nitric oxide [cytosol]

20. O2 transport  diffusion
   O2 [extracellular space] ⇌ O2 [cytosol]
   Genes: none (spontaneous)

21. SO4t4 2
   2 Sodium [extracellular space] + Sulfate [extracellular space] → 2 Sodium [cytosol] + Sulfate [cytosol]
   Genes: WP_092647441.1

22. Spermidine transport out via proton antiport
   Spermidine [cytosol] + H+ [extracellular space] → H+ [cytosol] + Spermidine [extracellular space]
   Genes: WP_092643589.1

23. Succinate transport via proton symport
   H+ [extracellular space] + Succinate [extracellular space] ⇌ H+ [cytosol] + Succinate [cytosol]

Genes: WP_092647829.1, WP_092645014.1, WP_092647926.1, WP_092644405.1, WP_092644407.1, WP_092644443.1, WP_092644447.1, WP_092644449.1, WP_092644451.1, WP_092644868.1, WP_092640458.1, WP_092647441.1, WP_092643589.1

Subsystem: Transport, extracellular